S-adenosylmethioninamine biosynthesis in Urocynchramus pylzowi

Class: Amine and polyamine biosynthesis. Proteins placed by automatic annotation (unreviewed entries).

Sub-pathway: S-adenosylmethioninamine from S-adenosyl-L-methionine
Step 1 of 1: adenosylmethionine decarboxylase (EC 4.1.1.50). Genes: Amd1 (UROPYL_R08390, A0A7K5TLD4)
  S-adenosyl-L-methionine + H(+) = S-adenosyl 3-(methylsulfanyl)propylamine + CO2 [RHEA:15981]
